# Multi-process regulation > G-protein-dependent signalling

Organism: Solanum tuberosum
Source: MapMan bin assignment (PLAZA 5.0)

Multi-process regulation > G-protein-dependent signalling > G-protein coupled receptor (GPCR) (2):
- LOC102593269 (G-protein coupled receptor 1)
- PGSC0003DMG401012996

Multi-process regulation > G-protein-dependent signalling > heterotrimeric G-protein complex (10):
LOC102600326, LOC102577539, PGSC0003DMG401000722, LOC102583852, LOC102593153, LOC102581265, LOC102601078, LOC102584954, LOC102582467, LOC102597075

Multi-process regulation > G-protein-dependent signalling > G-protein signalling regulator (RGS1) (1):
- PGSC0003DMG401010743

Identifier: 27.9
Parent bin: Multi-process regulation
Child terms with annotated genes: Multi-process regulation > G-protein-dependent signalling > G-protein coupled receptor (GPCR) (2); Multi-process regulation > G-protein-dependent signalling > heterotrimeric G-protein complex (10); Multi-process regulation > G-protein-dependent signalling > G-protein signalling regulator (RGS1) (1)
